AMP biosynthesis via de novo pathway in Pseudodesulfovibrio hydrargyri

Class: Purine metabolism. Proteins placed by automatic annotation (unreviewed entries).

Sub-pathway: AMP from IMP
Step 1 of 2: adenylosuccinate synthase (EC 6.3.4.4). Genes: purA (BerOc1_00621, A0A1J5N1Z1)
  IMP + L-aspartate + GTP = N(6)-(1,2-dicarboxyethyl)-AMP + GDP + phosphate + 2 H(+) [RHEA:15753]
Step 2 of 2: adenylosuccinate lyase (EC 4.3.2.2). Genes: purB (BerOc1_02660, A0A1J5NBX2)
  (2S)-2-[5-amino-1-(5-phospho-beta-D-ribosyl)imidazole-4-carboxamido]succinate = 5-amino-1-(5-phospho-beta-D-ribosyl)imidazole-4-carboxamide + fumarate [RHEA:23920]
  N(6)-(1,2-dicarboxyethyl)-AMP = fumarate + AMP [RHEA:16853]
